RNA processing > mRNA silencing > miRNA pathway > pri-miRNA recruitment factor (STV1)
Brachypodium distachyon, MapMan bin assignment (PLAZA 5.0)

Identifier: 16.9.2.3
Parent bin: RNA processing > mRNA silencing > miRNA pathway

Genes assigned to this bin (3):
- LOC100825634 (60S ribosomal protein L24)
- LOC100825894 (60S ribosomal protein L24)
- LOC100832938 (60S ribosomal protein L24)
